Organism: Neodrepanis coruscans. Proteins placed by automatic annotation (unreviewed entries).

Sub-pathway: L-glutamate 5-semialdehyde from L-glutamate
Step 2 of 2: glutamate-5-semialdehyde dehydrogenase (EC 1.2.1.41); glutamate 5-kinase (EC 2.7.2.11). Genes: Aldh18a1 (NEOCOR_R07330, A0A7L2RN64)
  L-glutamate 5-semialdehyde + phosphate + NADP(+) = L-glutamyl 5-phosphate + NADPH + H(+) [RHEA:19541]
  L-glutamate + ATP = L-glutamyl 5-phosphate + ADP [RHEA:14877]

Sub-pathway: L-glutamate 5-semialdehyde from L-ornithine
Step 1 of 1: ornithine aminotransferase (EC 2.6.1.13). Genes: Oat (NEOCOR_R06424, A0A7L2RNA5)
  a 2-oxocarboxylate + L-ornithine = L-glutamate 5-semialdehyde + an L-alpha-amino acid [RHEA:13877]
  L-ornithine + 2-oxoglutarate = L-glutamate 5-semialdehyde + L-glutamate [RHEA:25160]

Pathway: L-proline biosynthesis (amino-acid biosynthesis) in Neodrepanis coruscans.
